# Lipoic acid metabolism - Staphylothermus hellenicus
KEGG pathway shc00785
Organism: Staphylothermus hellenicus (Prokaryotes > Archaea > Thermoproteota > Staphylothermus)
Genes are placed on KEGG's reference pathway by orthology. The organism may not use every step.
Class: Metabolism > Metabolism of cofactors and vitamins

## Glycine cleavage system (module M00621, partly present)
1) Glycine + Lipoylprotein <=> [Protein]-S8-aminomethyldihydrolipoyllysine + CO2 (R03425, EC 1.4.4.2). Catalysed by glycine cleavage system P protein (glycine dehydrogenase) subunit 1: Shell_1353; glycine cleavage system P protein (glycine dehydrogenase) subunit 2: Shell_1352.
2) [Protein]-S8-aminomethyldihydrolipoyllysine + Tetrahydrofolate <=> Dihydrolipoylprotein + 5,10-Methylenetetrahydrofolate + Ammonia (R04125, EC 2.1.2.10). Catalysed by glycine cleavage system T protein (aminomethyltransferase): Shell_1354.
3) Dihydrolipoylprotein <=> Lipoylprotein. Reaction R03815. No gene is listed for this step.
4) From the substrate of step 2: Glycine + Tetrahydrofolate => Ammonia + 5,10-Methylenetetrahydrofolate. Glycine + Tetrahydrofolate + NAD+ <=> 5,10-Methylenetetrahydrofolate + Ammonia + CO2 + NADH + H+ (R01221, EC 1.4.1.27). Catalysed by glycine cleavage system P protein (glycine dehydrogenase) subunit 1: Shell_1353; glycine cleavage system P protein (glycine dehydrogenase) subunit 2: Shell_1352; glycine cleavage system T protein (aminomethyltransferase): Shell_1354; glycine cleavage system H protein: Shell_1357.

## Further reactions
[Glycine cleavage system H]-N6-octanoyl-L-lysine <=> Dihydrolipoylprotein (R12691). Catalysed by lipoyl synthase: Shell_0636; lipoyl synthase: Shell_0635.
(R)-Lipoate => Lipoyl-AMP. ATP + (R)-Lipoate <=> Diphosphate + Lipoyl-AMP (R07770, EC 6.3.1.20). Catalysed by lipoate---protein ligase: Shell_0633, Shell_0634.
Octanoic acid => [Lipoyl-carrier protein E2]-N6-octanoyl-L-lysine. ATP + Octanoic acid + Lipoyl-carrier protein E2 <=> [Lipoyl-carrier protein E2]-N6-octanoyl-L-lysine + AMP + Diphosphate (R12429, EC 6.3.1.20). Catalysed by lipoate---protein ligase: Shell_0633, Shell_0634.
(R)-Lipoate => Lipoylprotein. ATP + (R)-Lipoate + Glycine cleavage system H <=> Lipoylprotein + AMP + Diphosphate (R12433, EC 6.3.1.20). Catalysed by lipoate---protein ligase: Shell_0633, Shell_0634.
Dihydrolipoate => Dihydrolipoyl-AMP. ATP + Dihydrolipoate <=> Dihydrolipoyl-AMP + Diphosphate (R12434). Catalysed by lipoate---protein ligase: Shell_0633, Shell_0634.
(R)-Lipoate => Enzyme N6-(lipoyl)lysine. ATP + (R)-Lipoate + Lipoyl-carrier protein E2 <=> Enzyme N6-(lipoyl)lysine + AMP + Diphosphate (R12449, EC 6.3.1.20). Catalysed by lipoate---protein ligase: Shell_0633, Shell_0634.

## Modules complete in this genome
Pyruvate oxidation, pyruvate => acetyl-CoA (M00307)
